traumatin and (Z)-3-hexen-1-yl acetate biosynthesis

Organism: Zostera marina
Source: ZmarinaCyc enzyme list, placed on PMN pathways by enzyme name (computationally predicted pathway/genome database)

Identifier: PWY-5410
Synonyms: 13-lipoxygenase and 13-hydroperoxide lyase pathway; 13-LOX and 13-HPL pathway
Pathway class: Fatty Acid Derivative Biosynthesis
Evidence in the reference record: experimental
References: PMID 1221977, 11828481, 7567995, 9701595

Summary (from the reference record of this pathway):
Lipoxygenases (LOX) are ubiquitous enzymes in eukaryotes. Depending on the positional specificities, they are further classified as 9-LOX and 13-LOX, converting poly unsaturated fatty acids to 9-hydroperoxides and 13-hydroperoxides, respectively. In plants, most reported LOXs are 13-LOXs, which is important in the biosynthesis of the plant hormone jasmonic acid (jasmonic acid biosynthesis). The hydroperoxide intermediates can be converted to aldehydes and oxoacids by hydroperoxide lyases (HPL). HPLs are divided into two groups, 9-HPL and 13-HPL, depending on their substrate preferences, either being 9-hydroperoxides, or 13-hydroperoxides. 13-HPL activity has been detected in many plants. It leads to the biosynthesis of the regulatory molecule traumatin (12-oxo-trans-10-dodecenoate). In addition, the aldehydes and alcohols produced by 13-HPL give the flavors and tastes to plants, such as the cucumber odor.

Steps:
1. dioxygen + α-linolenate => 13(S)-HPOTE (EC 1.13.11.12; RXN-1321)
   enzyme: linolenate 13S-lipoxygenase, encoded by Zosma01g30620, Zosma02g01130
2. 13(S)-HPOTE => (9Z)-12-oxo-dodec-9-enoate + (Z)-3-hexanal (EC 4.2.1.M19, 4.2.1.M17; RXN-1345)
   no enzyme is linked to this step in the database
3. (Z)-3-hexanal => (E)-2-hexenal (RXN-1346; spontaneous)
4. (E)-2-hexenal + NADPH + H+ => (E)-2-hexenol + NADP+ (EC 1.1.1.2; RXN-12299)
   enzyme: trans-2-hexenal reductase, encoded by Zosma01g37870
5. (Z)-3-hexanal + NADH + H+ => (Z)-hex-3-en-ol + NAD+ (RXN-1347)
   no enzyme is linked to this step in the database
   follows step 2
6. acetyl-CoA + (Z)-hex-3-en-ol => (3Z)-hex-3-en-1-yl acetate + coenzyme A (EC 2.3.1.195; RXN-11852)
   no enzyme is linked to this step in the database
7. linoleate + dioxygen => (13S)-HPODE (EC 1.13.11.12; LIPOXYGENASE-RXN)
   enzyme: linoleate 13S-lipoxygenase, encoded by Zosma01g30620, Zosma02g01130
8. (13S)-HPODE => (9Z)-12-oxo-dodec-9-enoate + 1-hexanal (EC 4.2.1.M19, 4.2.1.M17; HYDROHEX-RXN)
   no enzyme is linked to this step in the database
9. (9Z)-12-oxo-dodec-9-enoate => traumatin (RXN-1349)
   no enzyme is linked to this step in the database
   follows step 2

Genes (3): Zosma01g30620, Zosma02g01130, Zosma01g37870
